7,8-dihydroneopterin triphosphate biosynthesis in Flavobacterium columnare ATCC 49512

Class: Cofactor biosynthesis. Proteins placed by automatic annotation (unreviewed entries).

Sub-pathway: 7,8-dihydroneopterin triphosphate from GTP
Step 1 of 1: GTP cyclohydrolase I (EC 3.5.4.16). Genes: folE (FCOL_01505, G8X9Y6)
  GTP + H2O = 7,8-dihydroneopterin 3'-triphosphate + formate + H(+) [RHEA:17473]
